FMN biosynthesis in Komagataeibacter saccharivorans

Class: Cofactor biosynthesis. Proteins placed by automatic annotation (unreviewed entries).

Sub-pathway: FMN from riboflavin (ATP route)
Step 1 of 1: riboflavin kinase (EC 2.7.1.26); FAD synthase (EC 2.7.7.2). Genes: ribF (CD178_01598, A0A347WBX8)
  riboflavin + ATP = FMN + ADP + H(+) [RHEA:14357]
  FMN + ATP + H(+) = FAD + diphosphate [RHEA:17237]
